Molybdopterin biosynthesis in Gordonia malaquae NBRC 108250

Class: Cofactor biosynthesis. Proteins placed by automatic annotation (unreviewed entries).

Member: molybdopterin molybdotransferase (EC 2.10.1.1). Genes: moeA (GM1_003_02860, M3UT95), moeA (GM1_015_00130, M3VFJ3)
  adenylyl-molybdopterin + molybdate = Mo-molybdopterin + AMP + H(+) [RHEA:35047]
Member: GTP 3',8-cyclase (EC 4.1.99.22). Genes: moaA (GM1_003_02900, M3TAU7)
  GTP + AH2 + S-adenosyl-L-methionine = (8S)-3',8-cyclo-7,8-dihydroguanosine 5'-triphosphate + 5'-deoxyadenosine + L-methionine + A + H(+) [RHEA:49576]
Member: cyclic pyranopterin monophosphate synthase (EC 4.6.1.17). Genes: moaC (GM1_003_02870, M3VA57)
  (8S)-3',8-cyclo-7,8-dihydroguanosine 5'-triphosphate = cyclic pyranopterin phosphate + diphosphate [RHEA:49580]
Other members. Genes: moaB (GM1_003_02920, M3VA59)
